Organism: Musa acuminata
Source: MapMan bin assignment (PLAZA 5.0)

Genes assigned to this bin (3):
- Ma04_g22320
- Ma05_g09770
- Ma05_g11080

MapMan bin: Cell cycle organisation > cytokinesis > phragmoplast microtubule organization > microtubule-associated protein (MAP65-3)
Identifier: 13.4.3.5
Parent bin: Cell cycle organisation > cytokinesis > phragmoplast microtubule organization
